Protein ubiquitination in Cryptosporidium muris RN66

Class: Protein modification. Proteins placed by automatic annotation (unreviewed entries).

Other members. Genes: CMU_017300 (B6ACX4), CMU_009500 (B6AE17), CMU_013370 (B6AEP5), CMU_034580 (B6AFT1), CMU_001050 (B6AG93), CMU_036690 (B6AH04), CMU_032250 (B6AIP3), CMU_021300 (B6AJH6), CMU_021640 (B6AJK9), CMU_030520 (B6AK22)
